CDP-diacylglycerol biosynthesis in Labrus bergylta

Class: Phospholipid metabolism. Proteins placed by automatic annotation (unreviewed entries).

Sub-pathway: CDP-diacylglycerol from sn-glycerol 3-phosphate
Step 1 of 3: glycerol-3-phosphate 1-O-acyltransferase (EC 2.3.1.15). Genes: ENSLBEG00000010175.1 (A0A3Q3F0Z0)
  sn-glycerol 3-phosphate + an acyl-CoA = a 1-acyl-sn-glycero-3-phosphate + CoA [RHEA:15325]
  sn-glycerol 3-phosphate + hexadecanoyl-CoA = 1-hexadecanoyl-sn-glycero-3-phosphate + CoA [RHEA:35723]
  sn-glycerol 3-phosphate + (9Z)-octadecenoyl-CoA = 1-(9Z-octadecenoyl)-sn-glycero-3-phosphate + CoA [RHEA:37199]
  dodecanoyl-CoA + sn-glycerol 3-phosphate = 1-dodecanoyl-sn-glycerol 3-phosphate + CoA [RHEA:35727]
  (9Z,12Z)-octadecadienoyl-CoA + sn-glycerol 3-phosphate = 1-(9Z,12Z)-octadecadienoyl-sn-glycero-3-phosphate + CoA [RHEA:37203]
  sn-glycerol 3-phosphate + octadecanoyl-CoA = 1-octadecanoyl-sn-glycero-3-phosphate + CoA [RHEA:37195]
  1-acyl-sn-glycero-3-phospho-(1'-sn-glycerol) + an acyl-CoA = a 1,2-diacyl-sn-glycero-3-phospho-(1'-sn-glycerol) + CoA [RHEA:33203]
Step 1 of 3: glycerol-3-phosphate 1-O-acyltransferase (EC 2.3.1.15). Genes: ENSLBEG00000010175.1 (A0A3Q3F127)
  sn-glycerol 3-phosphate + an acyl-CoA = a 1-acyl-sn-glycero-3-phosphate + CoA [RHEA:15325]
  sn-glycerol 3-phosphate + hexadecanoyl-CoA = 1-hexadecanoyl-sn-glycero-3-phosphate + CoA [RHEA:35723]
  sn-glycerol 3-phosphate + (9Z)-octadecenoyl-CoA = 1-(9Z-octadecenoyl)-sn-glycero-3-phosphate + CoA [RHEA:37199]
  (9Z,12Z)-octadecadienoyl-CoA + sn-glycerol 3-phosphate = 1-(9Z,12Z)-octadecadienoyl-sn-glycero-3-phosphate + CoA [RHEA:37203]
  dodecanoyl-CoA + sn-glycerol 3-phosphate = 1-dodecanoyl-sn-glycerol 3-phosphate + CoA [RHEA:35727]
  sn-glycerol 3-phosphate + octadecanoyl-CoA = 1-octadecanoyl-sn-glycero-3-phosphate + CoA [RHEA:37195]
  1-acyl-sn-glycero-3-phospho-(1'-sn-glycerol) + an acyl-CoA = a 1,2-diacyl-sn-glycero-3-phospho-(1'-sn-glycerol) + CoA [RHEA:33203]
Step 3 of 3: phosphatidate cytidylyltransferase (EC 2.7.7.41). Genes: ENSLBEG00000014832.1 (A0A3Q3FIL1), ENSLBEG00000025341.1 (A0A3Q3GJH0)
  a 1,2-diacyl-sn-glycero-3-phosphate + CTP + H(+) = a CDP-1,2-diacyl-sn-glycerol + diphosphate [RHEA:16229]
Step 3 of 3: phosphatidate cytidylyltransferase (EC 2.7.7.41). Genes: ENSLBEG00000000041.1 (A0A3Q3DZ37)
  a 1,2-diacyl-sn-glycero-3-phosphate + CTP + H(+) = a CDP-1,2-diacyl-sn-glycerol + diphosphate [RHEA:16229]
  1-octadecanoyl-2-(9Z-octadecenoyl)-sn-glycero-3-phosphate + CTP + H(+) = 1-octadecanoyl-2-(9Z-octadecenoyl)-sn-glycero-3-cytidine-5'-diphosphate + diphosphate [RHEA:45664]
  1-octadecanoyl-2-(5Z,8Z,11Z,14Z-eicosatetraenoyl)-sn-glycero-3-phosphate + CTP + H(+) = 1-octadecanoyl-2-(5Z,8Z,11Z,14Z-eicosatetraenoyl)-sn-glycero-3-cytidine-5'-diphosphate + diphosphate [RHEA:45648]
  1-octadecanoyl-2-(4Z,7Z,10Z,13Z,16Z,19Z-docosahexaenoyl)-sn-glycero-3-phosphate + CTP + H(+) = 1-octadecanoyl-2-(4Z,7Z,10Z,13Z,16Z,19Z-docosahexaenoyl)-sn-glycero-3-cytidine-5'-diphosphate + diphosphate [RHEA:45668]
  1-hexadecanoyl-2-(5Z,8Z,11Z,14Z-eicosatetraenoyl)-sn-glycero-3-phosphate + CTP + H(+) = 1-hexadecanoyl-2-(5Z,8Z,11Z,14Z-eicosatetraenoyl)-sn-glycero-3-cytidine-5'-diphosphate + diphosphate [RHEA:45652]
  1,2-di-(9Z,12Z-octadecadienoyl)-sn-glycero-3-phosphate + CTP + H(+) = 1,2-di-(9Z,12Z-octadecadienoyl)-sn-glycero-3-cytidine-5'-diphosphate + diphosphate [RHEA:45672]
  1-octadecanoyl-2-(9Z,12Z-octadecadienoyl)-sn-glycero-3-phosphate + CTP + H(+) = 1-octadecanoyl-2-(9Z,12Z-octadecadienoyl)-sn-glycero-3-cytidine-5'-diphosphate + diphosphate [RHEA:45660]
  1,2-di-(5Z,8Z,11Z,14Z)-eicosatetraenoyl-sn-glycero-3-phosphate + CTP + H(+) = 1,2-di-(5Z,8Z,11Z,14Z-eicosatetraenoyl)-sn-glycero-3-cytidine-5'-diphosphate + diphosphate [RHEA:45656]
  1,2-di-(9Z-octadecenoyl)-sn-glycero-3-phosphate + CTP + H(+) = 1,2-di-(9Z-octadecenoyl)-sn-glycero-3-cytidine-5'-diphosphate + diphosphate [RHEA:45676]

Not placed at a step:
Other members. Genes: ENSLBEG00000010222.1 (A0A3Q3F0J3), ENSLBEG00000014832.1 (A0A3Q3FIJ4)
